Organism: Chenopodium quinoa
Source: MapMan bin assignment (PLAZA 5.0)

Genes assigned to this bin (8):
LOC110686095, LOC110728124, LOC110731844, AUR62006039, LOC110721671, LOC110714171, LOC110731705, LOC110738869

MapMan bin: Cell wall organisation > cutin and suberin > cuticular lipid formation > alkane-forming pathway > CER1-CER3 alkane-forming complex > electron supply module > electron shuttle hemoprotein (Cyt-b5)
Identifier: 21.9.1.7.1.3.2
Parent bin: Cell wall organisation > cutin and suberin > cuticular lipid formation > alkane-forming pathway > CER1-CER3 alkane-forming complex > electron supply module
